Glycerol degradation via glycerol kinase pathway in Caligus rogercresseyi

Class: Polyol metabolism. Proteins placed by automatic annotation (unreviewed entries).

Other members. Genes: FKW44_002632 (A0A7T8KKH3)
